Organism: Homo sapiens

Components:
1. BEND7 (BEN domain-containing protein 7, UniProt Q8N7W2)
2. MBD3L1 (Methyl-CpG-binding domain protein 3-like 1, UniProt Q8WWY6)

hu.MAP: huMAP3_02098.1
Evidence: machine learning method evidence used in automatic assertion (ECO:0008004)

Complex: Predicted complex BEND7-MBD3L1
Complex Portal accession: CPX-23170